A KEGG organism pathway
Organism: Pseudomonas hormoni (Prokaryotes > Bacteria > other Gammaproteobacteria > Pseudomonas)
Derived from the reference map by orthology, which does not show that the pathway is active here.
Only part of this genome's gene assignments is listed here.

Reactions
* D-Mannose 6-phosphate <=> D-Mannose 1-phosphate (R01818, EC 5.4.2.8). Catalysed by phosphomannomutase / phosphoglucomutase: KJF94_25775.
* D-Fructose 1,6-bisphosphate => D-Fructose 6-phosphate. D-Fructose 1,6-bisphosphate + H2O <=> D-Fructose 6-phosphate + Orthophosphate (R00762, EC 3.1.3.11). Catalysed by fructose-1,6-bisphosphatase I: KJF94_28295.
* D-Fructose 1,6-bisphosphate <=> D-Glyceraldehyde 3-phosphate. D-Fructose 1,6-bisphosphate <=> Glycerone phosphate + D-Glyceraldehyde 3-phosphate (R01068, EC 4.1.2.13). Catalysed by fructose-bisphosphate aldolase, class II: fba (KJF94_24445).
* D-Glyceraldehyde 3-phosphate <=> Glycerone phosphate (R01015, EC 5.3.1.1). Catalysed by triosephosphate isomerase (TIM): tpiA (KJF94_00425).
* D-Fructose 1-phosphate <=> Glycerone phosphate + D-Glyceraldehyde (R02568, EC 4.1.2.13). Catalysed by fructose-bisphosphate aldolase, class II: fba.
* D-Fructose 1-phosphate => D-Fructose 1,6-bisphosphate. ATP + D-Fructose 1-phosphate <=> ADP + D-Fructose 1,6-bisphosphate (R13203, EC 2.7.1.56). Catalysed by 1-phosphofructokinase: pfkB (KJF94_00790).
* GDP-mannose => GDP-D-mannuronate. GDP-mannose + H2O + 2 NAD+ <=> GDP-D-mannuronate + 2 NADH + 2 H+ (R00880, EC 1.1.1.132). Catalysed by GDP-mannose 6-dehydrogenase: KJF94_01550, KJF94_13595.
* GDP-D-mannuronate => (beta-D-Mannuronate)n. GDP-D-mannuronate + (beta-D-Mannuronate)n <=> (beta-D-Mannuronate)n + GDP (R08692, EC 2.4.1.33). Catalysed by mannuronan synthase: KJF94_01540.
* (beta-D-Mannuronate)n <=> (Alginate)n (R08693, EC 5.1.3.37). Catalysed by mannuronan 5-epimerase: algG (KJF94_01525), algG (KJF94_13620).
* L-Rhamnonate => 2-Dehydro-3-deoxy-L-rhamnonate. L-Rhamnonate <=> 2-Dehydro-3-deoxy-L-rhamnonate + H2O (R03774, EC 4.2.1.90). Catalysed by L-rhamnonate dehydratase: rhmD (KJF94_06785).

Name of this pathway: Fructose and mannose metabolism - Pseudomonas hormoni
KEGG pathway phom00051
Class: Metabolism > Carbohydrate metabolism

Modules complete in this genome
* GDP-Man biosynthesis, Fru-6P => GDP-Man (M01000)
